# Protein modification > phosphorylation > TKL protein kinase superfamily (part 2 of 2)

Organism: Triticum turgidum
Source: MapMan bin assignment (PLAZA 5.0)

Protein modification > phosphorylation > TKL protein kinase superfamily > protein kinase (WAK/WAKL), continued:
TRITD3Bv1G278760 TRITD2Av1G273920 TRITD6Bv1G016850 TRITD2Bv1G084640 TRITD3Av1G281430 TRITD3Av1G283260 TRITD6Av1G216290 TRITD5Bv1G188610 TRITD5Bv1G014300 TRITD6Bv1G208530 TRITD4Av1G205260 TRITD6Bv1G000070 TRITD3Bv1G011510 TRITD5Bv1G041510 TRITD5Bv1G142030 TRITD6Av1G216130 TRITD5Av1G183560 TRITD2Bv1G215640 TRITD4Av1G233460 TRITD5Bv1G188510 TRITD3Bv1G276990 TRITD6Bv1G214240 TRITD2Bv1G255540 TRITD2Bv1G188140 TRITD1Bv1G020490
TRITD1Bv1G031980 TRITD5Av1G230830 TRITD6Av1G224350 TRITD4Av1G219070 TRITD5Av1G015340 TRITD3Av1G281410 TRITD5Av1G220980 TRITD1Av1G001390 TRITD1Av1G003980 TRITD5Bv1G221060 TRITD2Bv1G022500 TRITD2Av1G010490 TRITD5Av1G158260 TRITD6Bv1G005880 TRITD1Bv1G020560 TRITD5Av1G153070 TRITD3Bv1G279170 TRITD3Av1G281440 TRITD6Av1G008160 TRITD5Bv1G146870 TRITD2Av1G223790 TRITD2Av1G285170 TRITD4Av1G233580 TRITD2Bv1G237270 TRITD2Bv1G259380
TRITD3Av1G003220 TRITD3Bv1G003750 TRITD6Av1G216390 TRITD3Bv1G279110 TRITD3Bv1G277100 TRITD6Bv1G027190 TRITD1Bv1G001740 TRITD4Av1G219160 TRITD5Av1G023400 TRITD5Av1G195770 TRITD1Av1G018980 TRITD5Bv1G241600 TRITD5Av1G153110 TRITD6Bv1G228450 TRITD4Av1G008280 TRITD5Bv1G154220 TRITD6Bv1G016730 TRITD6Av1G216080 TRITD5Bv1G142020 TRITD6Av1G003740 TRITD6Av1G003770 TRITD3Bv1G019080 TRITD6Bv1G000100 TRITD5Av1G153190 TRITD7Bv1G179470
TRITD5Av1G195530 TRITD7Bv1G214820 TRITD2Av1G016630 TRITD5Av1G195640 TRITD5Bv1G246360 TRITD6Bv1G003520 TRITD7Av1G014560 TRITD1Av1G007560 TRITD6Bv1G214190 TRITD6Bv1G214510 TRITD5Bv1G029880 TRITD5Av1G162380 TRITD2Bv1G237280 TRITD6Bv1G027720 TRITD6Bv1G012180 TRITD1Av1G003020 TRITD2Bv1G013730 TRITD1Av1G015390 TRITD2Bv1G252710 TRITD5Bv1G185850 TRITD6Av1G014140 TRITD6Bv1G025350 TRITD1Bv1G021000 TRITD2Av1G274190 TRITD2Av1G225630
TRITD2Bv1G022210 TRITD4Av1G219090 TRITD1Av1G004030 TRITD6Bv1G214330 TRITD6Bv1G012530 TRITD2Bv1G186150 TRITD2Bv1G046900 TRITD7Bv1G070840 TRITD7Av1G026660 TRITD3Bv1G264330 TRITD5Av1G030590 TRITD3Bv1G277000 TRITD3Av1G041530 TRITD3Bv1G279240 TRITD5Av1G044370 TRITD2Bv1G021970 TRITD2Av1G273940 TRITD2Av1G023520 TRITD2Av1G273950 TRITD6Bv1G006770 TRITD5Bv1G241570 TRITD6Bv1G199610 TRITD6Av1G005530 TRITD2Av1G273900 TRITD3Av1G003250
TRITD5Bv1G189090 TRITD5Av1G228440 TRITD2Bv1G216130 TRITD6Bv1G007870 TRITD2Bv1G223710 TRITD5Bv1G187120 TRITD2Bv1G237290 TRITD2Av1G225650 TRITD5Bv1G242550

Protein modification > phosphorylation > TKL protein kinase superfamily > protein kinase (Crinkly-like) (11):
TRITD4Bv1G041870, TRITD1Av1G023830, TRITD1Bv1G030980, TRITD7Bv1G127620, TRITD2Bv1G153870, TRITD7Av1G154000, TRITD4Av1G158910, TRITD2Av1G188540, TRITD7Av1G169760, TRITD7Bv1G114040, TRITD5Bv1G180550

Protein modification > phosphorylation > TKL protein kinase superfamily > protein kinase (C-Lectin) (2):
TRITD3Av1G022390, TRITD3Bv1G026150

Protein modification > phosphorylation > TKL protein kinase superfamily > protein kinase (Thaumatin) (4):
TRITD3Av1G017520, TRITD3Bv1G020700, TRITD3Bv1G021330, TRITD2Bv1G209650

Protein modification > phosphorylation > TKL protein kinase superfamily > URK kinase families (8):
TRITD2Av1G006100, TRITD2Av1G134810, TRITD2Av1G200960, TRITD2Av1G293430, TRITD2Bv1G007170, TRITD2Bv1G151150, TRITD2Bv1G164350, TRITD2Bv1G262960

Protein modification > phosphorylation > TKL protein kinase superfamily > protein kinase (LRR-III) (61):
TRITD2Av1G138590, TRITD3Av1G008600, TRITD2Av1G200190, TRITD4Bv1G025060, TRITD1Av1G182800, TRITD5Bv1G124090, TRITD4Bv1G067860, TRITD2Bv1G121710, TRITD4Bv1G118290, TRITD7Bv1G026230, TRITD2Av1G037240, TRITD1Av1G155410, TRITD4Av1G179110, TRITD7Av1G255750, TRITD4Av1G064480, TRITD2Bv1G029780, TRITD1Bv1G170470, TRITD4Av1G055670, TRITD3Av1G232630, TRITD4Av1G069300, TRITD7Bv1G221180, TRITD2Bv1G048190, TRITD3Av1G059470, TRITD2Bv1G205420, TRITD2Bv1G216620,
TRITD2Bv1G061540, TRITD3Bv1G066430, TRITD2Av1G275080, TRITD7Bv1G050860, TRITD1Bv1G142190, TRITD2Bv1G163380, TRITD1Bv1G170450, TRITD5Bv1G098840, TRITD4Bv1G060010, TRITD4Bv1G111100, TRITD5Bv1G008590, TRITD4Av1G104480, TRITD6Bv1G068210, TRITD7Av1G195070, TRITD3Bv1G192380, TRITD2Av1G254480, TRITD7Bv1G205590, TRITD3Bv1G220470, TRITD3Av1G210260, TRITD7Bv1G051620, TRITD6Av1G226070, TRITD5Av1G010760, TRITD2Av1G027910, TRITD2Bv1G239090, TRITD7Av1G075210,
TRITD3Bv1G012190, TRITD2Av1G244650, TRITD2Av1G048640, TRITD6Av1G059410, TRITD7Av1G051830, TRITD2Av1G022900, TRITD4Bv1G106860, TRITD5Av1G119400, TRITD7Av1G076230, TRITD2Bv1G036190, TRITD4Av1G141690

Protein modification > phosphorylation > TKL protein kinase superfamily > protein kinase (MAP3K-RAF) (84):
TRITD6Bv1G098290, TRITD5Av1G031310, TRITD2Bv1G261380, TRITD5Av1G045620, TRITD2Bv1G059910, TRITD3Bv1G232030, TRITD5Bv1G043010, TRITD1Av1G197990, TRITD5Bv1G194390, TRITD6Av1G189500, TRITD2Av1G291670, TRITD7Bv1G039730, TRITD2Bv1G210550, TRITD7Bv1G130380, TRITD5Bv1G177650, TRITD4Bv1G164470, TRITD5Bv1G202950, TRITD7Bv1G000780, TRITD3Bv1G058680, TRITD1Bv1G187410, TRITD4Av1G009730, TRITD2Av1G046120, TRITD6Av1G128570, TRITD7Av1G265290, TRITD6Av1G195350,
TRITD2Av1G248370, TRITD5Bv1G202100, TRITD6Bv1G121590, TRITD6Av1G059560, TRITD7Av1G255570, TRITD5Av1G206020, TRITD3Av1G233450, TRITD5Bv1G126000, TRITD2Av1G291620, TRITD5Av1G199510, TRITD4Av1G202650, TRITD6Av1G095290, TRITD3Bv1G222000, TRITD5Av1G202570, TRITD6Bv1G068340, TRITD3Av1G240480, TRITD3Av1G181540, TRITD7Bv1G205360, TRITD5Bv1G198000, TRITD4Bv1G055540, TRITD6Bv1G179730, TRITD3Bv1G163400, TRITD3Av1G003600, TRITD4Av1G134780, TRITD3Av1G049340,
TRITD7Bv1G017330, TRITD3Av1G155690, TRITD1Av1G070570, TRITD7Bv1G162110, TRITD7Av1G044020, TRITD3Bv1G135290, TRITD5Bv1G252820, TRITD7Av1G209280, TRITD6Av1G017640, TRITD6Av1G085990, TRITD6Av1G137180, TRITD7Bv1G216880, TRITD6Bv1G025160, TRITD6Bv1G201950, TRITD4Bv1G002590, TRITD3Bv1G162740, TRITD7Av1G173340, TRITD5Av1G206670, TRITD5Bv1G228940, TRITD3Av1G180250, TRITD2Bv1G261400, TRITD1Bv1G084240, TRITD3Av1G181840, TRITD3Bv1G160930, TRITD7Av1G062980,
TRITD6Av1G206140, TRITD5Av1G229390, TRITD5Av1G093900, TRITD5Av1G187760, TRITD3Bv1G230400, TRITD6Bv1G090340, TRITD2Av1G291610, TRITD5Bv1G076670, TRITD5Bv1G030220

Protein modification > phosphorylation > TKL protein kinase superfamily > MLK protein kinase families (6):
TRITD3Av1G148790, TRITD3Bv1G132230, TRITD7Bv1G220700, TRITD3Bv1G195430, TRITD7Av1G268470, TRITD3Av1G121720

Protein modification > phosphorylation > TKL protein kinase superfamily > protein kinase (PERK-related) (4):
TRITD1Av1G226400, TRITD1Bv1G224730, TRITD3Av1G140580, TRITD3Bv1G126480

Protein modification > phosphorylation > TKL protein kinase superfamily > receptor-like protein kinase (RLCK-II) (2):
TRITD3Av1G212070, TRITD3Bv1G194470

Protein modification > phosphorylation > TKL protein kinase superfamily > receptor-like protein kinase (RLCK-IV) (11):
TRITD3Av1G223360, TRITD6Bv1G222040, TRITD4Bv1G180440, TRITD5Bv1G100430, TRITD2Bv1G179810, TRITD3Bv1G205590, TRITD4Av1G226440, TRITD6Av1G220920, TRITD5Av1G235540, TRITD5Av1G122510, TRITD5Bv1G234970

Protein modification > phosphorylation > TKL protein kinase superfamily > receptor-like protein kinase (RLCK-V) (21):
TRITD1Av1G121550, TRITD1Av1G169650, TRITD1Av1G226880, TRITD1Bv1G113870, TRITD1Bv1G155640, TRITD2Av1G045720, TRITD2Av1G184290, TRITD2Bv1G059370, TRITD2Bv1G151070, TRITD3Av1G070910, TRITD3Av1G151650, TRITD3Bv1G073480, TRITD3Bv1G126390, TRITD3Bv1G134110, TRITD3Bv1G140680, TRITD4Av1G027980, TRITD4Av1G140120, TRITD4Bv1G060250, TRITD4Bv1G141850, TRITD4Bv1G182010, TRITD5Av1G238180

Protein modification > phosphorylation > TKL protein kinase superfamily > receptor-like protein kinase (RLCK-VI) (11):
TRITD2Bv1G236070 TRITD4Av1G030930 TRITD4Av1G165830 TRITD4Av1G219260 TRITD4Bv1G036760 TRITD4Bv1G138510 TRITD5Bv1G241350 TRITD7Av1G254430 TRITD7Av1G261740 TRITD7Bv1G204290 TRITD7Bv1G211940

Protein modification > phosphorylation > TKL protein kinase superfamily > RLCK-VII receptor-like protein kinase families (104):
TRITD1Av1G006120, TRITD1Av1G021850, TRITD1Av1G046590, TRITD1Av1G085690, TRITD1Av1G153280, TRITD1Av1G177800, TRITD1Av1G189110, TRITD1Bv1G007290, TRITD1Bv1G025320, TRITD1Bv1G043680, TRITD1Bv1G139880, TRITD1Bv1G163820, TRITD1Bv1G177720, TRITD2Av1G019180, TRITD2Av1G025550, TRITD2Av1G032970, TRITD2Av1G055790, TRITD2Av1G172360, TRITD2Av1G230580, TRITD2Av1G238910, TRITD2Av1G279070, TRITD2Bv1G025350, TRITD2Bv1G033390, TRITD2Bv1G066780, TRITD2Bv1G142430,
TRITD2Bv1G192870, TRITD2Bv1G200430, TRITD2Bv1G243950, TRITD3Av1G085480, TRITD3Av1G135080, TRITD3Av1G203240, TRITD3Av1G258250, TRITD3Av1G284150, TRITD3Av1G287430, TRITD3Bv1G087680, TRITD3Bv1G123390, TRITD3Bv1G183280, TRITD3Bv1G251490, TRITD3Bv1G279720, TRITD3Bv1G283220, TRITD4Av1G001870, TRITD4Av1G002800, TRITD4Av1G004960, TRITD4Av1G010340, TRITD4Av1G030070, TRITD4Av1G044020, TRITD4Av1G048960, TRITD4Av1G112010, TRITD4Av1G144390, TRITD4Av1G154880,
TRITD4Av1G260920, TRITD4Bv1G051090, TRITD4Bv1G059020, TRITD4Bv1G081570, TRITD4Bv1G124240, TRITD4Bv1G127220, TRITD4Bv1G139550, TRITD4Bv1G163300, TRITD4Bv1G169100, TRITD4Bv1G171740, TRITD4Bv1G184960, TRITD4Bv1G184970, TRITD5Av1G110030, TRITD5Av1G137890, TRITD5Av1G150080, TRITD5Av1G183130, TRITD5Av1G233470, TRITD5Av1G233710, TRITD5Av1G239460, TRITD5Av1G239470, TRITD5Bv1G091750, TRITD5Bv1G115410, TRITD5Bv1G119670, TRITD5Bv1G127000, TRITD5Bv1G127050,
TRITD5Bv1G127090, TRITD5Bv1G139030, TRITD5Bv1G232930, TRITD5Bv1G233190, TRITD6Av1G004310, TRITD6Av1G154700, TRITD6Av1G161480, TRITD6Av1G201730, TRITD6Av1G220600, TRITD6Bv1G015920, TRITD6Bv1G140580, TRITD6Bv1G147600, TRITD6Bv1G221230, TRITD6Bv1G227420, TRITD7Av1G039130, TRITD7Av1G052380, TRITD7Av1G207600, TRITD7Av1G224930, TRITD7Av1G251420, TRITD7Av1G255370, TRITD7Av1G270510, TRITD7Av1G275610, TRITD7Bv1G012390, TRITD7Bv1G027130, TRITD7Bv1G161450,
TRITD7Bv1G199580, TRITD7Bv1G205340, TRITD7Bv1G222980, TRITD7Bv1G229540

Protein modification > phosphorylation > TKL protein kinase superfamily > RLCK-VIII receptor-like protein kinase families (20):
TRITD4Av1G215650, TRITD6Av1G005420, TRITD3Av1G232080, TRITD4Av1G190590, TRITD1Av1G227480, TRITD6Bv1G007700, TRITD7Av1G109450, TRITD3Bv1G219600, TRITD1Bv1G037910, TRITD7Bv1G081550, TRITD5Av1G172300, TRITD1Bv1G225380, TRITD5Bv1G163130, TRITD4Bv1G015950, TRITD3Bv1G098400, TRITD1Av1G028550, TRITD2Av1G209870, TRITD5Bv1G244570, TRITD2Bv1G174160, TRITD3Av1G102530

Protein modification > phosphorylation > TKL protein kinase superfamily > RLCK-IX receptor-like protein kinase families (37):
TRITD1Av1G134880, TRITD1Av1G153500, TRITD1Bv1G128920, TRITD1Bv1G139690, TRITD2Av1G018800, TRITD2Bv1G024890, TRITD3Av1G132870, TRITD3Av1G250700, TRITD3Av1G257450, TRITD3Bv1G121980, TRITD3Bv1G242500, TRITD3Bv1G250090, TRITD4Av1G236670, TRITD4Av1G236700, TRITD4Bv1G201740, TRITD5Av1G171310, TRITD5Av1G171320, TRITD5Av1G253910, TRITD5Bv1G125020, TRITD5Bv1G162510, TRITD6Av1G003070, TRITD6Av1G040430, TRITD6Av1G083590, TRITD6Av1G085210, TRITD6Av1G202720,
TRITD6Av1G206540, TRITD6Bv1G004650, TRITD6Bv1G052680, TRITD6Bv1G089350, TRITD6Bv1G089450, TRITD6Bv1G143070, TRITD6Bv1G202880, TRITD7Av1G024310, TRITD7Av1G048970, TRITD7Av1G197360, TRITD7Bv1G022440, TRITD7Bv1G148130

Protein modification > phosphorylation > TKL protein kinase superfamily > protein kinase (LRR-IV) (5):
TRITD3Bv1G121130, TRITD7Av1G165500, TRITD3Av1G131840, TRITD4Av1G242050, TRITD7Bv1G123430

Protein modification > phosphorylation > TKL protein kinase superfamily > receptor-like protein kinase (RLCK-X) (4):
TRITD7Av1G265060, TRITD6Bv1G064180, TRITD6Av1G052030, TRITD7Bv1G216430

Protein modification > phosphorylation > TKL protein kinase superfamily > receptor-like protein kinase (RLCK-XI) (6):
TRITD1Av1G209560, TRITD1Bv1G214650, TRITD4Av1G035120, TRITD4Bv1G135090, TRITD7Av1G265310, TRITD7Bv1G217040

Protein modification > phosphorylation > TKL protein kinase superfamily > receptor-like protein kinase (RLCK-XII) (12):
TRITD5Av1G235450, TRITD1Av1G132870, TRITD5Bv1G234790, TRITD4Bv1G186200, TRITD1Av1G124530, TRITD1Bv1G127470, TRITD5Av1G240260, TRITD7Bv1G131190, TRITD1Bv1G113350, TRITD2Av1G290190, TRITD2Bv1G259400, TRITD7Av1G174280

Protein modification > phosphorylation > TKL protein kinase superfamily > receptor-like protein kinase (RLCK-XIII) (6):
TRITD4Bv1G208130, TRITD2Av1G229790, TRITD2Bv1G191100, TRITD6Bv1G140170, TRITD6Av1G004400, TRITD6Av1G153990

Protein modification > phosphorylation > TKL protein kinase superfamily > receptor-like protein kinase (RLCK-XV) (8):
TRITD5Av1G181480, TRITD5Bv1G171330, TRITD6Av1G081760, TRITD6Bv1G082580, TRITD7Av1G038460, TRITD7Av1G260070, TRITD7Bv1G010850, TRITD7Bv1G210150

Protein modification > phosphorylation > TKL protein kinase superfamily > receptor-like protein kinase (RLCK-Os) (10):
TRITD2Av1G272410, TRITD2Av1G272490, TRITD2Av1G272500, TRITD2Bv1G211110, TRITD2Bv1G235550, TRITD2Bv1G235680, TRITD2Bv1G235690, TRITD6Av1G186700, TRITD6Bv1G227290, TRITD7Bv1G226120

Protein modification > phosphorylation > TKL protein kinase superfamily > protein kinase (DLSV) (146):
TRITD3Av1G250950, TRITD6Av1G000920, TRITD7Bv1G217580, TRITD7Av1G272750, TRITD7Bv1G225440, TRITD2Av1G006160, TRITD4Av1G259560, TRITD2Bv1G007480, TRITD5Bv1G139030, TRITD1Bv1G224460, TRITD1Av1G015910, TRITD2Bv1G015470, TRITD2Av1G004880, TRITD4Av1G252610, TRITD5Av1G170840, TRITD7Bv1G225760, TRITD7Bv1G149880, TRITD2Bv1G007400, TRITD6Bv1G211880, TRITD4Av1G261180, TRITD5Bv1G002610, TRITD2Av1G015640, TRITD5Bv1G001570, TRITD2Bv1G007780, TRITD7Bv1G225610,
TRITD7Av1G002900, TRITD7Bv1G218360, TRITD2Bv1G007390, TRITD1Av1G000360, TRITD7Bv1G217320, TRITD2Bv1G000530, TRITD2Bv1G006350, TRITD5Bv1G162020, TRITD1Av1G006150, TRITD2Bv1G079290, TRITD3Av1G009190, TRITD7Bv1G192680, TRITD2Av1G290920, TRITD4Av1G259610, TRITD5Av1G227220, TRITD7Av1G270290, TRITD3Bv1G010380, TRITD7Bv1G225330, TRITD2Bv1G265730, TRITD2Bv1G018680, TRITD4Av1G257730, TRITD2Av1G006230, TRITD4Av1G261170, TRITD4Av1G204970, TRITD2Bv1G263370,
TRITD2Bv1G007670, TRITD7Bv1G225360, TRITD7Bv1G225630, TRITD4Av1G166940, TRITD3Bv1G243050, TRITD7Av1G004690, TRITD5Bv1G005290, TRITD7Av1G272480, TRITD5Bv1G207350, TRITD3Bv1G027080, TRITD1Av1G129090, TRITD7Bv1G028140, TRITD7Av1G280690, TRITD4Av1G167220, TRITD3Bv1G274310, TRITD2Bv1G029820, TRITD3Bv1G064780, TRITD5Av1G217560, TRITD6Bv1G012420, TRITD2Bv1G265130, TRITD6Bv1G012490, TRITD4Bv1G193030, TRITD5Av1G196630, TRITD6Bv1G011870, TRITD2Av1G004960,
TRITD4Bv1G033140, TRITD2Bv1G007700, TRITD5Bv1G001360, TRITD1Bv1G217360, TRITD1Bv1G012590, TRITD5Bv1G024090, TRITD6Bv1G008780, TRITD6Av1G006950, TRITD7Av1G273230, TRITD4Av1G263910, TRITD2Bv1G000360, TRITD5Bv1G207380, TRITD5Bv1G001620, TRITD4Av1G264160, TRITD2Av1G293840, TRITD7Bv1G226050, TRITD7Bv1G217620, TRITD1Bv1G162730, TRITD5Bv1G215000, TRITD1Bv1G219810, TRITD2Av1G063210, TRITD2Av1G295850, TRITD7Av1G273660, TRITD4Av1G257700, TRITD2Bv1G005860,
TRITD4Av1G234060, TRITD5Av1G211090, TRITD5Bv1G024150, TRITD6Bv1G012330, TRITD2Av1G013810, TRITD1Bv1G016880, TRITD7Bv1G206080, TRITD1Bv1G035140, TRITD3Bv1G281140, TRITD1Av1G026360, TRITD5Bv1G002490, TRITD3Bv1G039470, TRITD2Bv1G005880, TRITD5Bv1G002080, TRITD3Bv1G244120, TRITD4Av1G260440, TRITD6Bv1G012270, TRITD6Bv1G036890, TRITD5Bv1G001670, TRITD6Bv1G042380, TRITD7Av1G003020, TRITD3Bv1G027010, TRITD3Bv1G266590, TRITD7Bv1G234580, TRITD5Av1G150080,
TRITD1Bv1G124530, TRITD7Bv1G222460, TRITD5Bv1G006880, TRITD2Bv1G007260, TRITD5Av1G247920, TRITD1Bv1G224720, TRITD2Bv1G007370, TRITD7Bv1G210870, TRITD5Av1G002220, TRITD7Bv1G217730, TRITD3Bv1G277730, TRITD7Av1G273610, TRITD3Bv1G026180, TRITD7Av1G256130, TRITD4Bv1G033160, TRITD2Av1G295620, TRITD4Av1G008120, TRITD6Bv1G011860, TRITD1Bv1G185910, TRITD6Av1G222590, TRITD4Av1G008330

Protein modification > phosphorylation > TKL protein kinase superfamily > protein kinase (LRR-V) (12):
TRITD2Av1G053040, TRITD2Bv1G064720, TRITD4Av1G000460, TRITD4Bv1G173970, TRITD5Av1G195210, TRITD5Bv1G188020, TRITD6Av1G068360, TRITD6Av1G072900, TRITD6Bv1G074290, TRITD6Bv1G077620, TRITD7Av1G210100, TRITD7Bv1G162470

Protein modification > phosphorylation > TKL protein kinase superfamily > LRR-VI protein kinase families (26):
TRITD4Bv1G025320 TRITD2Bv1G182760 TRITD2Av1G220310 TRITD1Av1G180710 TRITD2Bv1G260410 TRITD3Av1G179880 TRITD4Av1G054310 TRITD2Av1G021790 TRITD5Bv1G212920 TRITD3Bv1G063780 TRITD4Bv1G119160 TRITD7Bv1G146990 TRITD2Bv1G028870 TRITD2Av1G130230 TRITD5Bv1G095140 TRITD1Bv1G167650 TRITD1Bv1G135500 TRITD3Bv1G160630 TRITD1Av1G142880 TRITD4Av1G178830 TRITD5Av1G114230 TRITD3Av1G052280 TRITD5Av1G216080 TRITD2Bv1G123760 TRITD7Av1G198930
TRITD2Av1G290980

Protein modification > phosphorylation > TKL protein kinase superfamily > protein kinase (LRR-VII) (10):
TRITD2Av1G234870, TRITD2Bv1G196940, TRITD4Av1G070960, TRITD4Bv1G105900, TRITD4Bv1G182980, TRITD5Av1G133960, TRITD5Av1G237210, TRITD5Bv1G113110, TRITD7Av1G189160, TRITD7Bv1G155140

Protein modification > phosphorylation > TKL protein kinase superfamily > LRR-VIII protein kinase families (29):
TRITD1Av1G183030, TRITD1Av1G183730, TRITD1Bv1G170760, TRITD1Bv1G171620, TRITD2Av1G245460, TRITD2Av1G245470, TRITD2Av1G250390, TRITD2Bv1G206930, TRITD2Bv1G207000, TRITD2Bv1G212320, TRITD3Av1G027910, TRITD3Av1G209350, TRITD3Av1G209370, TRITD3Av1G210130, TRITD3Av1G210140, TRITD3Av1G210150, TRITD3Av1G287150, TRITD3Bv1G032120, TRITD3Bv1G192700, TRITD3Bv1G192720, TRITD3Bv1G193660, TRITD3Bv1G193670, TRITD3Bv1G234000, TRITD3Bv1G283450, TRITD4Av1G068010,
TRITD4Av1G254000, TRITD4Bv1G107650, TRITD5Av1G135050, TRITD5Bv1G114130

Protein modification > phosphorylation > TKL protein kinase superfamily > protein kinase (LRR-IX) (6):
TRITD2Av1G289460 TRITD2Bv1G258870 TRITD4Av1G097420 TRITD4Av1G191510 TRITD4Bv1G014800 TRITD4Bv1G076940

Identifier: 18.4.1
Parent bin: Protein modification > phosphorylation
Child terms with annotated genes: Protein modification > phosphorylation > TKL protein kinase superfamily > protein kinase (LRR-I) (7); Protein modification > phosphorylation > TKL protein kinase superfamily > LRR-X protein kinase families (39); Protein modification > phosphorylation > TKL protein kinase superfamily > protein kinase (LRR-XI) (42); Protein modification > phosphorylation > TKL protein kinase superfamily > protein kinase (LRR-XII) (143); Protein modification > phosphorylation > TKL protein kinase superfamily > LRR-XIII protein kinase families (12); Protein modification > phosphorylation > TKL protein kinase superfamily > protein kinase (LRR-XIV) (5); Protein modification > phosphorylation > TKL protein kinase superfamily > protein kinase (LRR-XV) (14); Protein modification > phosphorylation > TKL protein kinase superfamily > protein kinase (CrlRLK1) (37); Protein modification > phosphorylation > TKL protein kinase superfamily > protein kinase (DUF26) (66); Protein modification > phosphorylation > TKL protein kinase superfamily > protein kinase (Extensin) (12); Protein modification > phosphorylation > TKL protein kinase superfamily > protein kinase (L-lectin) (120); Protein modification > phosphorylation > TKL protein kinase superfamily > protein kinase (LRR-II) (23); Protein modification > phosphorylation > TKL protein kinase superfamily > protein kinase (LRK10-1-like) (13); Protein modification > phosphorylation > TKL protein kinase superfamily > protein kinase (LysM) (22); Protein modification > phosphorylation > TKL protein kinase superfamily > protein kinase (PERK) (10); Protein modification > phosphorylation > TKL protein kinase superfamily > protein kinase (RKF3) (6); Protein modification > phosphorylation > TKL protein kinase superfamily > G-Lectin protein kinase families (184); Protein modification > phosphorylation > TKL protein kinase superfamily > protein kinase (WAK/WAKL) (259); Protein modification > phosphorylation > TKL protein kinase superfamily > protein kinase (Crinkly-like) (11); Protein modification > phosphorylation > TKL protein kinase superfamily > protein kinase (C-Lectin) (2); Protein modification > phosphorylation > TKL protein kinase superfamily > protein kinase (Thaumatin) (4); Protein modification > phosphorylation > TKL protein kinase superfamily > URK kinase families (8); Protein modification > phosphorylation > TKL protein kinase superfamily > protein kinase (LRR-III) (61); Protein modification > phosphorylation > TKL protein kinase superfamily > protein kinase (MAP3K-RAF) (84); Protein modification > phosphorylation > TKL protein kinase superfamily > MLK protein kinase families (6); Protein modification > phosphorylation > TKL protein kinase superfamily > protein kinase (PERK-related) (4); Protein modification > phosphorylation > TKL protein kinase superfamily > receptor-like protein kinase (RLCK-II) (2); Protein modification > phosphorylation > TKL protein kinase superfamily > receptor-like protein kinase (RLCK-IV) (11); Protein modification > phosphorylation > TKL protein kinase superfamily > receptor-like protein kinase (RLCK-V) (21); Protein modification > phosphorylation > TKL protein kinase superfamily > receptor-like protein kinase (RLCK-VI) (11); Protein modification > phosphorylation > TKL protein kinase superfamily > RLCK-VII receptor-like protein kinase families (104); Protein modification > phosphorylation > TKL protein kinase superfamily > RLCK-VIII receptor-like protein kinase families (20); Protein modification > phosphorylation > TKL protein kinase superfamily > RLCK-IX receptor-like protein kinase families (37); Protein modification > phosphorylation > TKL protein kinase superfamily > protein kinase (LRR-IV) (5); Protein modification > phosphorylation > TKL protein kinase superfamily > receptor-like protein kinase (RLCK-X) (4); Protein modification > phosphorylation > TKL protein kinase superfamily > receptor-like protein kinase (RLCK-XI) (6); Protein modification > phosphorylation > TKL protein kinase superfamily > receptor-like protein kinase (RLCK-XII) (12); Protein modification > phosphorylation > TKL protein kinase superfamily > receptor-like protein kinase (RLCK-XIII) (6); Protein modification > phosphorylation > TKL protein kinase superfamily > receptor-like protein kinase (RLCK-XV) (8); Protein modification > phosphorylation > TKL protein kinase superfamily > receptor-like protein kinase (RLCK-Os) (10); Protein modification > phosphorylation > TKL protein kinase superfamily > protein kinase (DLSV) (146); Protein modification > phosphorylation > TKL protein kinase superfamily > protein kinase (LRR-V) (12); Protein modification > phosphorylation > TKL protein kinase superfamily > LRR-VI protein kinase families (26); Protein modification > phosphorylation > TKL protein kinase superfamily > protein kinase (LRR-VII) (10); Protein modification > phosphorylation > TKL protein kinase superfamily > LRR-VIII protein kinase families (29); Protein modification > phosphorylation > TKL protein kinase superfamily > protein kinase (LRR-IX) (6)
